Organism: Edolisoma coerulescens. Proteins placed by automatic annotation (unreviewed entries).

Sub-pathway: FMN from riboflavin (ATP route)
Step 1 of 1: riboflavin kinase (EC 2.7.1.26). Genes: Rfk (EDOCOE_R07070, A0A7K9N0P9)
  riboflavin + ATP = FMN + ADP + H(+) [RHEA:14357]

Pathway: FMN biosynthesis (cofactor biosynthesis) in Edolisoma coerulescens.
